Glycine biosynthesis in Mucilaginibacter achroorhodeus

Class: Amino-acid biosynthesis. Proteins placed by automatic annotation (unreviewed entries).

Sub-pathway: glycine from L-serine
Step 1 of 1: glycine hydroxymethyltransferase (EC 2.1.2.1). Genes: glyA (FPZ42_19035, A0A563TYQ0)
  (6R)-5,10-methylene-5,6,7,8-tetrahydrofolate + glycine + H2O = (6S)-5,6,7,8-tetrahydrofolate + L-serine [RHEA:15481]
